MapMan bin: Chromatin organisation > post-translational histone modification > histone acetylation > NuA4 histone acetyltransferase complex > module shared with NuA4/SWR1 complexes > component YAF9
Species: Solanum lycopersicum
Database: MapMan bin assignment (PLAZA 5.0)
Identifier: 12.3.1.1.5.2
Parent bin: Chromatin organisation > post-translational histone modification > histone acetylation > NuA4 histone acetyltransferase complex > module shared with NuA4/SWR1 complexes

Genes assigned to this bin (2):
- LOC101248968 (transcription initiation factor TFIID subunit 14b)
- LOC101257425 (transcription initiation factor TFIID subunit 14b)
